Cell cycle organisation > DNA replication > elongation > DNA polymerase epsilon complex
Cucumis sativus L., MapMan bin assignment (PLAZA 5.0)

Identifier: 13.2.3.3
Parent bin: Cell cycle organisation > DNA replication > elongation
Child terms with annotated genes: Cell cycle organisation > DNA replication > elongation > DNA polymerase epsilon complex > catalytic component POL2/POLE1 (1); Cell cycle organisation > DNA replication > elongation > DNA polymerase epsilon complex > non-catalytic component Dpb2 (1); Cell cycle organisation > DNA replication > elongation > DNA polymerase epsilon complex > non-catalytic component Dpb4 (1)

Cell cycle organisation > DNA replication > elongation > DNA polymerase epsilon complex > catalytic component POL2/POLE1 (1):
- CsaV3_6G014890

Cell cycle organisation > DNA replication > elongation > DNA polymerase epsilon complex > non-catalytic component Dpb2 (1):
CsaV3_1G032270

Cell cycle organisation > DNA replication > elongation > DNA polymerase epsilon complex > non-catalytic component Dpb4 (1):
CsaV3_6G038390
